# Carbohydrate metabolism > ribose metabolism > ribokinase

Organism: Chenopodium quinoa
Source: MapMan bin assignment (PLAZA 5.0)

Genes assigned to this bin (3):
- AUR62019675
- AUR62019676
- LOC110694072 (ribokinase-like)

Identifier: 3.8.1
Parent bin: Carbohydrate metabolism > ribose metabolism
